Organism: Eragrostis curvula
Source: MapMan bin assignment (PLAZA 5.0)

Genes assigned to this bin (1):
- EJB05_07970

MapMan bin: Solute transport > channels > mechanosensitive cation channel (MCA)
Identifier: 24.3.6
Parent bin: Solute transport > channels
